# Sphingolipid metabolism - Vibrio navarrensis
KEGG pathway vnv00600
Organism: Vibrio navarrensis (Prokaryotes > Bacteria > other Gammaproteobacteria > Vibrio)
The steps and any description are KEGG's general ones. This genome's genes are matched to them by orthology.
Only part of this genome's gene assignments is listed here.
Class: Metabolism > Lipid metabolism

## Reactions
* Glucosylceramide => N-Acylsphingosine. Glucosylceramide + H2O <=> D-Glucose + N-Acylsphingosine (R01498, EC 3.2.1.45). Catalysed by non-lysosomal glucosylceramidase: IF132_04720.
* Gangliotriaosylceramide-II3 sulfate => Lactosylceramide sulfate. Gangliotriaosylceramide-II3 sulfate + H2O <=> Lactosylceramide sulfate + N-Acetyl-D-galactosamine (R12963, EC 3.2.1.52). Catalysed by hexosaminidase: IF132_00435, IF132_18580.
* Globoside => alpha-D-Galactosyl-(1->4)-beta-D-galactosyl-(1->4)-beta-D-glucosyl-(1<->1)-ceramide. alpha-D-Galactosyl-(1->4)-beta-D-galactosyl-(1->4)-beta-D-glucosyl-(1<->1)-ceramide + N-Acetyl-D-galactosamine <=> Globoside + H2O (R04184, EC 3.2.1.52). Catalysed by hexosaminidase: IF132_00435, IF132_18580.
* N-Acetyl-D-galactosaminyl-(N-acetylneuraminyl)-D-galactosyl-D-glucosylceramide => GM3. N-Acetyl-D-galactosaminyl-(N-acetylneuraminyl)-D-galactosyl-D-glucosylceramide + H2O <=> GM3 + N-Acetyl-D-galactosamine (R04586, EC 3.2.1.52). Catalysed by hexosaminidase: IF132_00435, IF132_18580.
* GA2 => Lactosylceramide. GA2 + H2O <=> Lactosylceramide + N-Acetyl-D-galactosamine (R03492, EC 3.2.1.52). Catalysed by hexosaminidase: IF132_00435, IF132_18580.
* D-Glucosylsphingosine => Sphingosine. D-Glucosylsphingosine + H2O <=> D-Glucose + Sphingosine (R13178, EC 3.2.1.45). Catalysed by non-lysosomal glucosylceramidase: IF132_04720.
